beta-Lactam resistance - Scedosporium apiospermum
KEGG pathway sapo01501
Organism: Scedosporium apiospermum (Eukaryotes > Fungi > Ascomycetes > Sordariomycetes)
The steps and any description are KEGG's general ones. This genome's genes are matched to them by orthology.
Class: Human Diseases > Drug resistance: antimicrobial

Genes:
- SAPIO_CDS9083: Beta-N-acetylglucosaminidase [K01207; EC 3.2.1.52]
